superpathway of L-asparagine biosynthesis

Organism: Linum usitatissimum
Source: FlaxCyc enzyme list, placed on PMN pathways by enzyme name (computationally predicted pathway/genome database)
The source copy stores no step order; order and directions below are inferred from shared metabolites.

Identifier: PWY0-1325
Pathway class: L-asparagine Biosynthesis
Sub-pathways: L-asparagine biosynthesis II; L-asparagine biosynthesis I
Evidence in the reference record: computational

Summary (from the reference record of this pathway):
L-asparagine is synthesized in Escherichia coli from L-aspartate by either of two reactions, utilizing either L-glutamine or ammonia as the amino group donor. Both reactions are ATP driven and yield AMP and pyrophosphate.

The first reaction is catalyzed only by asparagine synthetase B, while the second reaction is catalyzed by both asparagine synthetase A and asparagine synthetase B,

Null mutations in both encoding genes, asnA and asnB, result in asparagine auxotrophy, as does a null mutation only in asnB under conditions of ammonia-limited growth. A null mutation only in asnA has no observable phenotype.

The only known role of asparagine in the metabolism of Escherichia coli is as a constituent of protein.

Review: Reitzer, L. (2004) "Biosynthesis of Glutamate, Aspartate, Asparagine, L-Alanine, and D-Alanine." EcoSal 3.6.1.3 [ECOSAL].

Steps:
[L-asparagine biosynthesis II]
1. ATP + L-aspartate + ammonium => diphosphate + AMP + L-asparagine + H+ (EC 6.3.1.1; ASNSYNA-RXN)
   enzyme: asparagine synthetase, encoded by LUS10042281.G, LUS10004643.G, LUS10024052.G, LUS10026376.G, LUS10026379.G, LUS10041698.G, LUS10031870.G, LUS10026669.G, LUS10031300.G
[L-asparagine biosynthesis I]
2. ATP + L-aspartate + L-glutamine + H2O => AMP + diphosphate + L-asparagine + L-glutamate + H+ (EC 6.3.5.4; ASNSYNB-RXN)
   enzyme: L-aspartate:L-glutamine amido-ligase (AMP-forming), encoded by LUS10042281.G, LUS10004643.G, LUS10024052.G, LUS10026376.G, LUS10026379.G, LUS10041698.G, LUS10031870.G, LUS10026669.G, LUS10031300.G

Genes (9): LUS10042281.G, LUS10004643.G, LUS10024052.G, LUS10026376.G, LUS10026379.G, LUS10041698.G, LUS10031870.G, LUS10026669.G, LUS10031300.G
